DUMP biosynthesis in Pseudoprimorskyibacter insulae

Class: Pyrimidine metabolism. Proteins placed by automatic annotation (unreviewed entries).

Sub-pathway: dUMP from dCTP (dUTP route)
Step 2 of 2: dUTP diphosphatase (EC 3.6.1.23). Genes: dut (PRI8871_00196, A0A2R8ANH7)
  dUTP + H2O = dUMP + diphosphate + H(+) [RHEA:10248]
